One subsystem of ecModel (Yeast-Species-GEMs, ec_Naumovozyma_castellii_GEM), a genome-scale metabolic model of Naumovozyma castellii: 31 reactions and 15 genes.

1. homocitrate synthase, EC 2.3.3.14
   2-oxoglutarate + acetyl-CoA + H2O -> CoA + H+ + homocitrate  (nucleus)
   Genes: NCAS0E03640 or LYS20

2. homocitrate synthase, EC 2.3.3.14
   2-oxoglutarate + acetyl-CoA + H2O -> CoA + H+ + homocitrate  (mitochondrion)
   Genes: NCAS0E03640 or LYS20

3. 2-methylcitrate dehydratase (No1)
   homocitrate [mitochondrion] + 0.00011111 prot_G0VBM4 [cytoplasm] -> but-1-ene-1,2,4-tricarboxylic acid [mitochondrion] + H2O [mitochondrion]
   Genes: LYS4

4. homoacontinate hydratase (arm)
   but-1-ene-1,2,4-tricarboxylic acid + H2O -> pmet_r_0542  (mitochondrion)
   Genes: ACO2 or LYS4

5. homoacontinate hydratase (No1)
   pmet_r_0542 [mitochondrion] + 0.00037037 prot_G0VG80 [cytoplasm] -> homoisocitrate [mitochondrion]
   Genes: ACO2

6. homoisocitrate dehydrogenase, EC 1.1.1.87
   homoisocitrate + NAD -> 2-oxoadipic acid + CO2 + H+ + NADH  (mitochondrion)
   Genes: LYS12

7. homoacontinate hydratase (reversible) (arm)
   homoisocitrate -> pmet_r_0542_REV  (mitochondrion)
   Genes: ACO2 or LYS4

8. homoacontinate hydratase (reversible) (No1)
   1.382e-10 prot_G0VG80 [cytoplasm] + pmet_r_0542_REV [mitochondrion] -> but-1-ene-1,2,4-tricarboxylic acid [mitochondrion] + H2O [mitochondrion]
   Genes: ACO2

9. 2-methylcitrate dehydratase (reversible) (No1)
   but-1-ene-1,2,4-tricarboxylic acid [mitochondrion] + H2O [mitochondrion] + 0.00011111 prot_G0VBM4 [cytoplasm] -> homocitrate [mitochondrion]
   Genes: LYS4

10. homoacontinate hydratase (reversible) (No2)
   0.00011111 prot_G0VBM4 [cytoplasm] + pmet_r_0542_REV [mitochondrion] -> but-1-ene-1,2,4-tricarboxylic acid [mitochondrion] + H2O [mitochondrion]
   Genes: LYS4

11. homoacontinate hydratase (No2)
   0.00011111 prot_G0VBM4 [cytoplasm] + pmet_r_0542 [mitochondrion] -> homoisocitrate [mitochondrion]
   Genes: LYS4

12. aspartate kinase (No1)
   ATP + L-aspartate + 1.2237e-06 prot_G0VFW2 -> 4-phospho-L-aspartate + ADP  (cytoplasm)
   Genes: HOM3

13. aspartate-semialdehyde dehydrogenase, EC 1.2.1.11
   4-phospho-L-aspartate + H+ + NADPH -> L-aspartate 4-semialdehyde + NADP(+) + phosphate  (cytoplasm)
   Genes: HOM2

14. homoserine dehydrogenase (NADH) (No1)
   H+ + L-aspartate 4-semialdehyde + NADH + 1.2302e-05 prot_G0V6U9 -> L-homoserine + NAD  (cytoplasm)
   Genes: HOM6

15. homoserine dehydrogenase (NADP) (No1)
   H+ + L-aspartate 4-semialdehyde + NADPH + 1.2302e-05 prot_G0V6U9 -> L-homoserine + NADP(+)  (cytoplasm)
   Genes: HOM6

16. L-aminoadipate-semialdehyde dehydrogenase (NADPH), EC 1.2.1.31, 1.2.1.95, 2.7.8.7
   ATP + H+ + L-2-aminoadipate + NADPH -> AMP + diphosphate + L-allysine + NADP(+)  (cytoplasm)
   Genes: LYS2 and LYS5

17. saccharopine dehydrogenase (NADP, L-glutamate forming), EC 1.5.1.10
   H+ + L-allysine + L-glutamate + NADPH -> H2O + L-saccharopine + NADP(+)  (cytoplasm)
   Genes: LYS9

18. saccharopine dehydrogenase (NAD, L-lysine forming) (No1)
   H2O + L-saccharopine + NAD + 1.4775e-05 prot_G0V7H5 -> 2-oxoglutarate + H+ + L-lysine + NADH  (cytoplasm)
   Genes: LYS1

19. phenylalanine transaminase, EC 2.6.1.39, 2.6.1.57
   2-oxoglutarate + L-phenylalanine -> keto-phenylpyruvate + L-glutamate  (cytoplasm)
   Genes: ARO8

20. phenylalanine transaminase (reversible), EC 2.6.1.39, 2.6.1.57
   keto-phenylpyruvate + L-glutamate -> 2-oxoglutarate + L-phenylalanine  (cytoplasm)
   Genes: ARO8

21. tryptophan transaminase, EC 2.6.1.39, 2.6.1.57
   2-oxoglutarate + L-tryptophan -> indole-3-pyruvate + L-glutamate  (cytoplasm)
   Genes: ARO8

22. tyrosine transaminase, EC 2.6.1.39, 2.6.1.57
   3-(4-hydroxyphenyl)pyruvate + L-glutamate -> 2-oxoglutarate + L-tyrosine  (cytoplasm)
   Genes: ARO8

23. tyrosine transaminase (reversible), EC 2.6.1.39, 2.6.1.57
   2-oxoglutarate + L-tyrosine -> 3-(4-hydroxyphenyl)pyruvate + L-glutamate  (cytoplasm)
   Genes: ARO8

24. 2-aminoadipate transaminase (arm)
   2-oxoadipic acid + L-glutamate -> pmet_r_0018  (cytoplasm)
   Genes: YER152C or ARO8 or BNA3

25. 2-aminoadipate transaminase (No1)
   pmet_r_0018 + 8.25e-06 prot_G0V651 -> 2-oxoglutarate + L-2-aminoadipate  (cytoplasm)
   Genes: YER152C

26. 2-aminoadipate transaminase (reversible) (arm)
   2-oxoglutarate + L-2-aminoadipate -> pmet_r_0018_REV  (cytoplasm)
   Genes: YER152C or ARO8 or BNA3

27. 2-aminoadipate transaminase (reversible) (No1)
   8.25e-06 prot_G0V651 + pmet_r_0018_REV -> 2-oxoadipic acid + L-glutamate  (cytoplasm)
   Genes: YER152C

28. 2-aminoadipate transaminase (reversible) (No2)
   8.25e-06 prot_G0VF72 + pmet_r_0018_REV -> 2-oxoadipic acid + L-glutamate  (cytoplasm)
   Genes: ARO8

29. 2-aminoadipate transaminase (reversible) (No3)
   8.25e-06 prot_G0V7N2 + pmet_r_0018_REV -> 2-oxoadipic acid + L-glutamate  (cytoplasm)
   Genes: BNA3

30. 2-aminoadipate transaminase (No2)
   pmet_r_0018 + 8.25e-06 prot_G0VF72 -> 2-oxoglutarate + L-2-aminoadipate  (cytoplasm)
   Genes: ARO8

31. 2-aminoadipate transaminase (No3)
   pmet_r_0018 + 8.25e-06 prot_G0V7N2 -> 2-oxoglutarate + L-2-aminoadipate  (cytoplasm)
   Genes: BNA3

Genes: HOM2, NCAS0E03640, LYS20, LYS12, LYS2, LYS5, ARO8, LYS9, YER152C, BNA3, LYS4, HOM3, ACO2, HOM6, LYS1

Subsystem: Lysine biosynthesis